Inositol phosphate metabolism - Roseomonas gilardii
KEGG pathway rgi00562
Organism: Roseomonas gilardii (Prokaryotes > Bacteria > Alphaproteobacteria > Roseomonas)
The steps and any description are KEGG's general ones. This genome's genes are matched to them by orthology.
Class: Metabolism > Carbohydrate metabolism

Reactions
* 1D-myo-Inositol 3-phosphate => myo-Inositol. 1D-myo-Inositol 3-phosphate + H2O <=> myo-Inositol + Orthophosphate (R01187, EC 3.1.3.25). Catalysed by myo-inositol-1(or 4)-monophosphatase: RGI145_10230, RGI145_10870, RGI145_21945.
* Inositol 1-phosphate => myo-Inositol. Inositol 1-phosphate + H2O <=> myo-Inositol + Orthophosphate (R01185, EC 3.1.3.25). Catalysed by myo-inositol-1(or 4)-monophosphatase: RGI145_10230, RGI145_10870, RGI145_21945.
* myo-Inositol <=> 2,4,6/3,5-Pentahydroxycyclohexanone. myo-Inositol + NAD+ <=> 2,4,6/3,5-Pentahydroxycyclohexanone + NADH + H+ (R01183, EC 1.1.1.18). Catalysed by myo-inositol 2-dehydrogenase / D-chiro-inositol 1-dehydrogenase: RGI145_21965, RGI145_22215.
* 2,4,6/3,5-Pentahydroxycyclohexanone <=> 3D-3,5/4-Trihydroxycyclohexane-1,2-dione. 2,4,6/3,5-Pentahydroxycyclohexanone <=> 3D-3,5/4-Trihydroxycyclohexane-1,2-dione + H2O (R02782, EC 4.2.1.44). Catalysed by inosose dehydratase: RGI145_21985.
* 3D-3,5/4-Trihydroxycyclohexane-1,2-dione => 5-Deoxy-D-glucuronate. 3D-3,5/4-Trihydroxycyclohexane-1,2-dione + H2O <=> 5-Deoxy-D-glucuronate (R08603, EC 3.7.1.22). Catalysed by 3D-(3,5/4)-trihydroxycyclohexane-1,2-dione acylhydrolase (decyclizing): RGI145_21980.
* 5-Deoxy-D-glucuronate <=> 2-Deoxy-5-keto-D-gluconic acid (R08503, EC 5.3.1.30). Catalysed by 5-deoxy-glucuronate isomerase: RGI145_21990.
* 2-Deoxy-5-keto-D-gluconic acid => 2-Deoxy-5-keto-D-gluconic acid 6-phosphate. 2-Deoxy-5-keto-D-gluconic acid + ATP <=> 2-Deoxy-5-keto-D-gluconic acid 6-phosphate + ADP (R05661, EC 2.7.1.92). Catalysed by 5-dehydro-2-deoxygluconokinase: RGI145_21975.
* 3-Oxopropanoate => Acetyl-CoA. 3-Oxopropanoate + CoA + NAD+ <=> Acetyl-CoA + CO2 + NADH + H+ (R00705, EC 1.2.1.18, 1.2.1.27). Catalysed by malonate-semialdehyde dehydrogenase (acetylating) / methylmalonate-semialdehyde dehydrogenase: RGI145_21270.
* 3-Oxopropanoate => Acetyl-CoA. 3-Oxopropanoate + CoA + NADP+ <=> Acetyl-CoA + CO2 + NADPH + H+ (R00706, EC 1.2.1.18). Catalysed by malonate-semialdehyde dehydrogenase (acetylating) / methylmalonate-semialdehyde dehydrogenase: RGI145_21270.
* Glycerone phosphate => D-Glyceraldehyde 3-phosphate. D-Glyceraldehyde 3-phosphate <=> Glycerone phosphate (R01015, EC 5.3.1.1). Catalysed by triosephosphate isomerase (TIM): RGI145_09040.
* myo-Inositol 4-phosphate => myo-Inositol. myo-Inositol 4-phosphate + H2O <=> myo-Inositol + Orthophosphate (R01186, EC 3.1.3.25). Catalysed by myo-inositol-1(or 4)-monophosphatase: RGI145_10230, RGI145_10870, RGI145_21945.
* 1D-chiro-Inositol <=> 1-Keto-D-chiro-inositol. 1D-chiro-Inositol + NAD+ <=> 1-Keto-D-chiro-inositol + NADH + H+ (R09951, EC 1.1.1.369). Catalysed by myo-inositol 2-dehydrogenase / D-chiro-inositol 1-dehydrogenase: RGI145_21965, RGI145_22215.

Compounds on the reference map, across all species
Acetyl-CoA; D-Glucose 6-phosphate; Glycerone phosphate; D-Glyceraldehyde 3-phosphate; myo-Inositol; D-Glucuronate; 3-Oxopropanoate; D-Tagaturonate; 1,2-Diacyl-sn-glycerol; 2,4,6/3,5-Pentahydroxycyclohexanone; Inositol 1-phosphate; 1-Phosphatidyl-D-myo-inositol; Phytic acid; 1D-myo-Inositol 1,4-bisphosphate; 1D-myo-Inositol 1,3,4-trisphosphate; D-myo-Inositol 1,4,5-trisphosphate; 1D-myo-Inositol 1,3,4,5-tetrakisphosphate; 1-Phosphatidyl-1D-myo-inositol 4-phosphate; 1D-myo-Inositol 1,3,4,5,6-pentakisphosphate; myo-Inositol 4-phosphate; D-Bornesitol; L-Bornesitol; 1D-myo-Inositol 3-phosphate; D-myo-Inositol 1,3-bisphosphate; D-myo-Inositol 3,4-bisphosphate; 3D-3,5/4-Trihydroxycyclohexane-1,2-dione; 1D-myo-Inositol 1,3,4,6-tetrakisphosphate; 1D-myo-Inositol 3,4,5,6-tetrakisphosphate; 1-Phosphatidyl-1D-myo-inositol 3-phosphate; D-myo-Inositol 1,2,4,5,6-pentakisphosphate; Inositol 1,2,3,5,6-pentakisphosphate; 1-Phosphatidyl-D-myo-inositol 4,5-bisphosphate; Phosphatidylinositol-3,4,5-trisphosphate; scyllo-Inositol; 2-Deoxy-5-keto-D-gluconic acid; 2-Deoxy-5-keto-D-gluconic acid 6-phosphate; 1-Phosphatidyl-1D-myo-inositol 3,4-bisphosphate; 1D-myo-Inositol 1,4,5,6-tetrakisphosphate; 1-Phosphatidyl-1D-myo-inositol 3,5-bisphosphate; 1-Phosphatidyl-1D-myo-inositol 5-phosphate; 5-Deoxy-D-glucuronate; CDP-1L-myo-inositol; Bis(1L-myo-inositol)-3,1'-phosphate 1-phosphate; 1D-chiro-Inositol; 1-Keto-D-chiro-inositol; 3-Dehydro-scyllo-inosose; 5-Dehydro-L-gluconate

Related pathways
* Glycolysis / Gluconeogenesis; Citrate cycle (TCA cycle); Pentose and glucuronate interconversions; Glycerophospholipid metabolism
